Cobalamin transport and metabolism - Mycolicibacterium grossiae
KEGG pathway mgro04980
Organism: Mycolicibacterium grossiae (Prokaryotes > Bacteria > Actinomycetota > Mycolicibacterium)
Derived from the reference map by orthology, which does not show that the pathway is active here.
Only part of this genome's gene assignments is listed here.
Class: Organismal Systems > Digestive system

## Interactions and regulation (reference wiring, genes placed by orthology)
- FZ046_25115 [MMAB] activates Cob(II)alamin by binding.
- Cobamide coenzyme activates mutA/scpA.
- Cobamide coenzyme binds meaB.
- meaB binds mutA/scpA.

## Genes
- metH (FZ046_21855): methionine synthase [K00548; EC 2.1.1.13]
- FZ046_25115: cob(I)yrinic acid a,c-diamide adenosyltransferase [K00798; EC 2.5.1.17]
- mutA (FZ046_18550): methylmalonyl-CoA mutase small subunit [K01847; EC 5.4.99.2]
- scpA (FZ046_18555): methylmalonyl-CoA mutase [K01847; EC 5.4.99.2]
- meaB (FZ046_18560): GTPase [K07588; EC 3.6.5.-]
- meaB (FZ046_24735): GTPase [K07588; EC 3.6.5.-]
